Peptidoglycan recycling in Dickeya chrysanthemi Ech1591

Class: Cell wall biogenesis. Proteins placed by automatic annotation (unreviewed entries).

Member: N-acetylglucosamine kinase (EC 2.7.1.59). Genes: nagK (Dd1591_1651, C6CFA9)
  N-acetyl-D-glucosamine + ATP = N-acetyl-D-glucosamine 6-phosphate + ADP + H(+) [RHEA:17417]
Member: anhydro-N-acetylmuramic acid kinase (EC 2.7.1.170). Genes: anmK (Dd1591_1724, C6CFQ0)
  1,6-anhydro-N-acetyl-beta-muramate + ATP + H2O = N-acetyl-D-muramate 6-phosphate + ADP + H(+) [RHEA:24952]
Member: N-acetylmuramic acid 6-phosphate etherase (EC 4.2.1.126). Genes: murQ (Dd1591_1079, C6CNN1)
  N-acetyl-D-muramate 6-phosphate + H2O = N-acetyl-D-glucosamine 6-phosphate + (R)-lactate [RHEA:26410]
Member: UDP-N-acetylmuramate L-alanyl-gamma-D-glutamyl-meso-2,6-diaminoheptanedioate ligase (EC 6.3.2.45). Genes: mpl (Dd1591_0498, C6CJ01)
  UDP-N-acetyl-alpha-D-muramate + L-alanyl-gamma-D-glutamyl-meso-2,6-diaminopimelate + ATP = UDP-N-acetyl-alpha-D-muramoyl-L-alanyl-gamma-D-glutamyl-meso-2,6-diaminopimelate + ADP + phosphate + H(+) [RHEA:29563]
Other members. Genes: nagZ (Dd1591_1637, C6CFE0)
